FOLATE-SYN-GS1 in Paragemmobacter aquarius
Subsystem of Gemmobacter-aquarius (paromita98/RECONSTRUCTION-OF-GENOME-SCALE-METABOLIC-MODEL), a genome-scale metabolic model of Paragemmobacter aquarius. It holds 21 reactions and 3 genes.

reaction | equation | compartment | EC | gene rule | PMID
rxn00299_c0: GTP 7,8-8,9-dihydrolase | H2O + GTP → 2 H+ + Formate + 7,8-Dihydroneopterin 3'-triphosphate | cytosol | 3.5.4.16 | NZ_CP028918_1_2381297_2380371 | -
rxn03419_c0: formamidopyrimidine nucleoside triphosphate amidohydrolase | H2O + Formamidopyrimidine nucleoside triphosphate ⇌ H+ + Formate + 2,5-Diaminopyrimidine nucleoside triphosphate | cytosol | 3.5.4.16 | NZ_CP028918_1_2381297_2380371 | -
rxn03421_c0: 2,5-Diaminopyrimidine nucleoside triphosphate mutase | 2,5-Diaminopyrimidine nucleoside triphosphate ⇌ 2,5-Diamino-6-(5'-triphosphoryl-3',4'-trihydroxy-2'-oxopentyl)- amino-4-oxopyrimidine | cytosol | 3.5.4.16 | NZ_CP028918_1_2381297_2380371 | -
rxn03174_c0: 2-Amino-4-hydroxy-6-(erythro-1,2,3-trihydroxypropyl) dihydropteridine triphosphate hydrolase | 2,5-Diamino-6-(5'-triphosphoryl-3',4'-trihydroxy-2'-oxopentyl)- amino-4-oxopyrimidine → H2O + 7,8-Dihydroneopterin 3'-triphosphate | cytosol | 3.5.4.16 | NZ_CP028918_1_2381297_2380371 | -
rxn03167_c0: 2-Amino-4-hydroxy-6-(erythro-1,2,3-trihydroxypropyl) dihydropteridine triphosphate phosphohydrolase (alkaline optimum) | 3 H2O + 7,8-Dihydroneopterin 3'-triphosphate → 3 Phosphate + 2 H+ + Dihydroneopterin | cytosol | 3.1.3.2, 3.1.3.1 | - | -
rxn02504_c0: 2-amino-4-hydroxy-6-(D-erythro-1,2,3-trihydroxypropyl)-7,8-dihydropteridine glycolaldehyde-lyase | Dihydroneopterin → Glycolaldehyde + 6-hydroxymethyl dihydropterin | cytosol | 4.1.2.25 | - | -
rxn02200_c0: 2-amino-4-hydroxy-6-hydroxymethyl-7,8-dihydropteridine:4-aminobenzoate 2-amino-4-hydroxydihydropteridine-6-methenyltransferase | ABEE + 6-hydroxymethyl dihydropterin → H2O + Dihydropteroate | cytosol | 2.5.1.15 | NZ_CP028920_1_132186_132998 or NZ_CP028921_1_27474_26662 | -
rxn01603_c0: 7,8-dihydropteroate:L-glutamate ligase (ADP-forming) | ATP + L-Glutamate + Dihydropteroate → Phosphate + H+ + ADP + Dihydrofolate | cytosol | 6.3.2.12 | - | -
rxn00684_c0: 5,6,7,8-Tetrahydrofolate:NAD+ oxidoreductase | NAD + Tetrahydrofolate ⇌ H+ + NADH + Dihydrofolate | cytosol | 1.5.1.3, 1.5.1.4 | - | -
rxn00686_c0: 5,6,7,8-Tetrahydrofolate:NADP+ oxidoreductase | NADP + Tetrahydrofolate ⇌ H+ + NADPH + Dihydrofolate | cytosol | 1.5.1.3, 1.5.1.4 | - | -
rxn01601_c0: Dihydrofolate:NAD+ oxidoreductase | NAD + Dihydrofolate ⇌ H+ + NADH + Folate | cytosol | 1.5.1.3, 1.5.1.4 | - | -
rxn01602_c0: Dihydrofolate:NADP+ oxidoreductase | H+ + NADPH + Folate → NADP + Dihydrofolate | cytosol | 1.5.1.3, 1.5.1.4 | - | -
rxn12649_c0: 5,6,7,8-tetrahydrofolate:NADP+ oxidoreductase | 2 H+ + 2 NADPH + Folate → 2 NADP + Tetrahydrofolate | cytosol | 1.5.1.3, 1.5.1.4 | - | -
rxn14120_c0: 5,6,7,8-Tetrahydrofolate:NAD+ oxidoreductase | 2 H+ + 2 NADH + Folate → 2 NAD + Tetrahydrofolate | cytosol | 1.5.1.3, 1.5.1.4 | - | -
rxn00302_c0: GTP 8,9-hydrolase | H2O + GTP → H+ + Formamidopyrimidine nucleoside triphosphate | cytosol | 3.5.4.16 | NZ_CP028918_1_2381297_2380371 | -
rxn00743_c0: Glycerone phosphate phosphohydrolase (alkaline optimum) | H2O + Glycerone-phosphate → Phosphate + Glycerone | cytosol | 3.1.3.2 | - | -
rxn01210_c0: 10-Formyltetrahydrofolate:L-glutamate ligase (ADP-forming) | ATP + L-Glutamate + 10-Formyltetrahydrofolate → Phosphate + H+ + ADP + 10-Formyl-THF-L-glutamate | cytosol | 6.3.2.12 | - | -
rxn01539_c0: thiamin monophosphate phosphohydrolase | H2O + Thiamine phosphate → Phosphate + Thiamin | cytosol | 3.1.3.2 | - | -
rxn02166_c0: 4-Nitrophenyl phosphate phosphohydrolase | H2O + 4-Nitrophenyl phosphate → Phosphate + PNP | cytosol | 3.1.3.2 | - | -
rxn02201_c0: 2-amino-4-hydroxy-6-hydroxymethyl-7,8-dihydropteridine-diphosphate:4-aminobenzoate 2-amino-4-hydroxydihydropteridine-6-methenyltransferase | ABEE + 2-Amino-4-hydroxy-6-hydroxymethyl-7-8-dihydropteridinediphosphate → PPi + H+ + Dihydropteroate | cytosol | 2.5.1.15 | NZ_CP028920_1_132186_132998 or NZ_CP028921_1_27474_26662 | -
rxn25123_c0: alkaline phosphatase | H2O + ethylphosphate → Phosphate + Ethanol | cytosol | 3.1.3.2, 3.1.3.1 | - | -